Glycolysis in Endozoicomonas numazuensis

Class: Carbohydrate degradation. Proteins placed by automatic annotation (unreviewed entries).

Sub-pathway: D-glyceraldehyde 3-phosphate and glycerone phosphate from D-glucose
Step 2 of 4: glucose-6-phosphate isomerase (EC 5.3.1.9). Genes: pgi (GZ78_21630, A0A081NDD9)
  alpha-D-glucose 6-phosphate = beta-D-fructose 6-phosphate [RHEA:11816]
Step 3 of 4: diphosphate--fructose-6-phosphate 1-phosphotransferase (EC 2.7.1.90). Genes: pfp (GZ78_04860, A0A081NLI8)
  beta-D-fructose 6-phosphate + diphosphate = beta-D-fructose 1,6-bisphosphate + phosphate + H(+) [RHEA:13613]
Step 3 of 4: 6-phosphofructokinase (EC 2.7.1.11). Genes: pfkA (GZ78_16665, A0A081NG49)
  beta-D-fructose 6-phosphate + ATP = beta-D-fructose 1,6-bisphosphate + ADP + H(+) [RHEA:16109]
Step 4 of 4: fructose-bisphosphate aldolase (EC 4.1.2.13). Genes: GZ78_16715 (A0A081NG59)
  beta-D-fructose 1,6-bisphosphate = D-glyceraldehyde 3-phosphate + dihydroxyacetone phosphate [RHEA:14729]

Sub-pathway: D-glyceraldehyde 3-phosphate from glycerone phosphate
Step 1 of 1: triose-phosphate isomerase (EC 5.3.1.1). Genes: tpiA (GZ78_20150, A0A081NES4)
  D-glyceraldehyde 3-phosphate = dihydroxyacetone phosphate [RHEA:18585]

Sub-pathway: pyruvate from D-glyceraldehyde 3-phosphate
Step 2 of 5: phosphoglycerate kinase (EC 2.7.2.3). Genes: pgk (GZ78_12805, A0A081NIV4)
  (2R)-3-phosphoglycerate + ATP = (2R)-3-phospho-glyceroyl phosphate + ADP [RHEA:14801]
Step 3 of 5: phosphoglycerate mutase (2,3-diphosphoglycerate-dependent) (EC 5.4.2.11); phosphoglycerate mutase (2,3-diphosphoglycerate-independent) (EC 5.4.2.12). Genes: gpmI (GZ78_05375, A0A081NLR7)
  (2R)-2-phosphoglycerate = (2R)-3-phosphoglycerate [RHEA:15901]
Step 4 of 5: phosphopyruvate hydratase (EC 4.2.1.11). Genes: eno (GZ78_08980, A0A081NH68), eno (GZ78_01645, A0A081NK39)
  (2R)-2-phosphoglycerate = phosphoenolpyruvate + H2O [RHEA:10164]
Step 5 of 5: pyruvate kinase (EC 2.7.1.40). Genes: GZ78_16670 (A0A081NG50)
  pyruvate + ATP = phosphoenolpyruvate + ADP + H(+) [RHEA:18157]
